A KEGG organism pathway
Organism: Candidatus Protochlamydia amoebophila (Prokaryotes > Bacteria > Chlamydiota > Protochlamydia)
Genes are placed on KEGG's reference pathway by orthology. The organism may not use every step.

Interactions and regulation (reference wiring, genes placed by orthology):
- Orthophosphate is linked to PC_RS09030 [phoR] (relation type not given).
- PC_RS09030 [phoR] activates PC_RS08895 [phoB1] by phosphorylation.
- D-Glucose 6-phosphate is linked to PC_RS01895 [uhpC] (relation type not given).
- Acetoacetate is linked to PC_RS06555 [atoS] (relation type not given).
- PC_RS06555 [atoS] activates PC_RS06550 [atoC] by phosphorylation.

Genes:
- PC_RS09030: unnamed protein product [K07636; EC 2.7.13.3]
- PC_RS08895: unnamed protein product [K07658]
- PC_RS06215: unnamed protein product [K04771; EC 3.4.21.107]
- PC_RS01485: unnamed protein product [K02313]
- PC_RS05215: unnamed protein product [K02313]
- PC_RS01895: unnamed protein product [K07783]
- PC_RS05975: unnamed protein product [K01915; EC 6.3.1.2]
- PC_RS06555: unnamed protein product [K07710; EC 2.7.13.3]
- PC_RS06550: unnamed protein product [K07714]
- PC_RS09130: unnamed protein product [K03092]
- PC_RS09490: unnamed protein product [K00404; EC 7.1.1.9]
- PC_RS07800: unnamed protein product [K00425; EC 7.1.1.7]
- PC_RS07795: unnamed protein product [K00426; EC 7.1.1.7]
- PC_RS03040: unnamed protein product [K12340]
- PC_RS00910: unnamed protein product [K01991]
- PC_RS05200: unnamed protein product [K25307; EC 3.1.3.48]

This pathway is Two-component system - Candidatus Protochlamydia amoebophila.
KEGG pathway pcu02020
Class: Environmental Information Processing > Signal transduction
